Protein biosynthesis > ribosome biogenesis > rRNA biosynthesis > ITS1 rRNA removal > pre-rRNA cleavage factor (SLX9)
Cenchrus purpureus, MapMan bin assignment (PLAZA 5.0)

Identifier: 17.1.1.8.2
Parent bin: Protein biosynthesis > ribosome biogenesis > rRNA biosynthesis > ITS1 rRNA removal

Genes assigned to this bin (1):
- GWHGAORA039881
